XMP biosynthesis via de novo pathway in Thermogemmatispora aurantia

Class: Purine metabolism. Proteins placed by automatic annotation (unreviewed entries).

Sub-pathway: XMP from IMP
Step 1 of 1: IMP dehydrogenase (EC 1.1.1.205). Genes: guaB (KTAU_06230, A0A5J4K2W0)
  IMP + NAD(+) + H2O = XMP + NADH + H(+) [RHEA:11708]
